A KEGG organism pathway
Organism: Rhipicephalus sanguineus (brown dog tick) (Eukaryotes > Animals > other Arthropods > Chelicerates)
The steps and any description are KEGG's general ones. This genome's genes are matched to them by orthology.

Interactions and regulation (reference wiring, genes placed by orthology):
- Sec13/Sec31 binds Sec23/Sec24AB/Sec24CD and 119374222 [SAR1]/119396862 [SAR1].
- 119407147 [PREB] activates 119374222 [SAR1]/119396862 [SAR1].
- Ero1L activates Pdi/wbl/119387196 [PDIA4].
- 119396291 [BCAP31] binds the complex of l(1)G0320 group (l(1)G0320, SsRbeta, Tapdelta, 119389909 [SSR3]) + Sec61alpha/Sec61beta.
- 119376816 [SVIP]/119402010 [SVIP] inhibits Gint3 group (Gint3, 119374791 [UBXN1_4], 119393163 [UBXN1_4], 119381857 [NSFL1C], 119406012 [NSFL1C]) and Npl4.
- 119376816 [SVIP]/119402010 [SVIP] binds TER94.
- Gint3 group binds TER94.
- Npl4 binds TER94 and Ufd1-like.
- 119379211 [EIF2AK3] activates eIF2alpha/119406784 [EIF2S1] by phosphorylation.
- eIF2alpha/119406784 [EIF2S1] activates crc.
- Ire1 activates 119372506 [TRAF2] and 119390472 [XBP1]/119390821 [XBP1].
- 119372506 [TRAF2] activates Ask1.
- Ask1 activates 119399813 [MAP2K7].
- 119399813 [MAP2K7] activates bsk.

Genes:
- Sec61alpha (119396388): protein transport protein Sec61 subunit alpha [K10956]
- Sec61beta (119387250): protein transport protein Sec61 subunit beta [K09481]
- 119390355: translocation protein SEC62 [K12275]
- 119390358: translocation protein SEC62 [K12275]
- 119406261: translocation protein SEC63 homolog [K09540]
- 119406264: LOW QUALITY PROTEIN: translocation protein SEC63 homolog [K09540]
- 119396364: dolichyl-diphosphooligosaccharide--protein glycosyltransferase subunit 1 [K12666]
- 119397525: LOW QUALITY PROTEIN: dolichyl-diphosphooligosaccharide--protein glycosyltransferase subunit 1-like [K12666]
- OstDelta (119383595): dolichyl-diphosphooligosaccharide--protein glycosyltransferase subunit 2 [K12667]
- Dad1 (119400164): dolichyl-diphosphooligosaccharide--protein glycosyltransferase subunit DAD1 [K12668]
- Ost48 (119389850): dolichyl-diphosphooligosaccharide--protein glycosyltransferase 48 kDa subunit [K12670]
- Stt3A (119383073): dolichyl-diphosphooligosaccharide--protein glycosyltransferase subunit STT3A [K07151; EC 2.4.99.18]
- Stt3B (119393240): dolichyl-diphosphooligosaccharide--protein glycosyltransferase subunit STT3B isoform X1 [K07151; EC 2.4.99.18]
- 119400919: oligosaccharyltransferase complex subunit ostc-A [K26501]
- 119388362: protein KRTCAP2 homolog [K28202]
- GCS1 (119379255): mannosyl-oligosaccharide glucosidase [K01228; EC 3.2.1.106]
- Sil1 (119379084): nucleotide exchange factor SIL1 [K14001]
- 119376909: LOW QUALITY PROTEIN: hypoxia up-regulated protein 1-like [K09486]
- 119393846: hypoxia up-regulated protein 1 isoform X2 [K09486]
- Hsc70-3 (119400954): endoplasmic reticulum chaperone BiP [K09490; EC 5.6.1.10]
- shv (119379002): dnaJ homolog shv [K09517]
- 119393474: dnaJ homolog subfamily C member 1 [K09521]
- P58IPK (119387787): dnaJ homolog subfamily C member 3 [K09523]
- 119401843: dnaJ homolog subfamily C member 10 [K09530; EC 1.8.4.-]
- Gp93 (119406842): endoplasmin isoform X2 [K09487]
- GCS2alpha (119373733): neutral alpha-glucosidase AB isoform X1 [K05546; EC 3.2.1.207]
- 119404979: glucosidase 2 subunit beta [K08288]
- 119382801: calnexin isoform X1 [K08054]
- 119387418: protein disulfide-isomerase A3 [K08056; EC 5.3.4.1]
- 119405950: calreticulin [K08057]
- alpha-Man-Ia (119396733): mannosyl-oligosaccharide 1,2-alpha-mannosidase IA [K01230; EC 3.2.1.113]
- 119380999: endoplasmic reticulum mannosyl-oligosaccharide 1,2-alpha-mannosidase [K23741; EC 3.2.1.209]
- 119379375: vesicular integral-membrane protein VIP36 [K10082]
- ergic53 (119393190): protein ERGIC-53 isoform X1 [K10080]
- 119407147: prolactin regulatory element-binding protein isoform X1 [K14003]
- 119374222: uncharacterized protein LOC119374222 [K07953; EC 3.6.5.-]
- 119396862: GTP-binding protein SAR1b [K07953; EC 3.6.5.-]
- Sec13 (119388290): LOW QUALITY PROTEIN: protein SEC13 homolog [K14004]
- Sec31 (119397998): protein transport protein Sec31A isoform X1 [K14005]
- Sec23 (119387777): protein transport protein Sec23A [K14006]
- Sec24AB (119401386): protein transport protein Sec24A isoform X1 [K14007]
- Sec24CD (119402947): protein transport protein Sec24C isoform X1 [K14007]
- 119376066: UDP-glucose:glycoprotein glucosyltransferase 1-like [K11718; EC 2.4.1.-]
- 119382404: ER degradation-enhancing alpha-mannosidase-like protein 1 [K10084]
- 119382720: uncharacterized protein LOC119382720 isoform X1 [K10085]
- 119400590: ER degradation-enhancing alpha-mannosidase-like protein 3 [K10086]
- Pdi (119400270): protein disulfide-isomerase [K09580; EC 5.3.4.1]
- 119387196: LOW QUALITY PROTEIN: protein disulfide-isomerase A4 [K09582; EC 5.3.4.1]
- wbl (119389565): endoplasmic reticulum resident protein 29 [K09586]
- Ero1L (119374367): ero1-like protein isoform X1 [K10950; EC 1.8.4.-]
- 119393616: LOW QUALITY PROTEIN: protein OS-9-like [K10088]
- 119373896: endoplasmic reticulum lectin 1 [K14008]
- l(1)G0320 (119405440): translocon-associated protein subunit alpha [K13249]
- SsRbeta (119387373): translocon-associated protein subunit beta [K13250]
- 119389909: translocon-associated protein subunit gamma [K13251]
- Tapdelta (119396234): translocon-associated protein subunit delta [K04571]
- 119396291: B-cell receptor-associated protein 31 isoform X1 [K14009]
- TRAM (119384037): translocating chain-associated membrane protein 1 [K14010]
- 119395721: derlin-1 [K11519]
- 119397211: LOW QUALITY PROTEIN: derlin-1-like [K11519]
- Der-2 (119389288): derlin-2 isoform X1 [K13989]
- 119374791: UBX domain-containing protein 1-B [K24348]
- 119393163: UBX domain-containing protein 4 [K24348]
- Gint3 (119395605): UBX domain-containing protein 6 isoform X1 [K14011]
- 119381857: NSFL1 cofactor p47 [K14012]
- 119406012: NSFL1 cofactor p47 [K14012]
- 119376816: small VCP/p97-interacting protein [K14014]
- 119402010: small VCP/p97-interacting protein [K14014]
- TER94 (119405019): transitional endoplasmic reticulum ATPase isoform X1 [K13525]
- Npl4 (119399842): nuclear protein localization protein 4 homolog [K14015]
- Ufd1-like (119389687): ubiquitin recognition factor in ER-associated degradation protein 1 [K14016]
- 119379018: heat shock protein 68 [K03283]
- 119393534: heat shock-related 70 kDa protein 2 [K03283]
- Hsc70-4 (119393681): heat shock 70 kDa protein cognate 4 [K03283]
- 119401958: major heat shock 70 kDa protein Ba-like [K03283]
- 119405040: heat shock protein 68 isoform X1 [K03283]
- 119405047: heat shock protein 68 isoform X9 [K03283]
- 119405184: heat shock protein 68 [K03283]
- 119406025: heat shock protein 68-like [K03283]
- Droj2 (119393146): dnaJ homolog subfamily A member 1 [K09502]
- 119377397: dnaJ homolog subfamily A member 2 [K09503]
- 119397477: dnaJ homolog subfamily B member 2 [K09508]
- 119405158: dnaJ homolog subfamily B member 6 [K09508]
- 119403681: dnaJ homolog subfamily B member 14 [K09518]
- Csp (119404615): dnaJ homolog subfamily C member 5 isoform X1 [K09525]
- Hsp83 (119401346): heat shock protein HSP 90-alpha [K04079]
- Hsc70Cb (119383489): heat shock protein 105 kDa [K09485]
- 119381271: hsp70-binding protein 1 [K09562]
- 119383527: hsp70-binding protein 1 [K09562]
- 119401621: alpha-crystallin A chain [K09541]
- 119376670: alpha-crystallin B chain-like [K09542]
- 119392437: uncharacterized protein LOC119392437 [K09542]
- 119397082: alpha-crystallin A chain [K09542]
- 119397089: alpha-crystallin A chain [K09542]
- 119397605: uncharacterized protein LOC119397605 [K09542]
- 119399654: alpha-crystallin A chain [K09542]
- 119404121: heat shock protein Hsp-12.2 [K09542]
- 119404707: heat shock protein Hsp-12.2 [K09542]
- 119404708: alpha-crystallin A chain [K09542]
- 119404709: protein lethal(2)essential for life [K09542]
- 119404711: alpha-crystallin A chain [K09542]
- 119404712: alpha-crystallin A chain [K09542]
- 119404713: LOW QUALITY PROTEIN: alpha-crystallin A chain-like [K09542]
- 119404714: alpha-crystallin A chain [K09542]
- 119405044: alpha-crystallin A chain [K09542]
- 119405045: heat shock protein beta-1 [K09542]
- 119405476: heat shock protein Hsp-12.2 [K09542]
- Yod1 (119406859): ubiquitin thioesterase OTU1 [K13719; EC 3.1.2.-]
- Plap (119405115): phospholipase A-2-activating protein [K14018]
- 119404015: UV excision repair protein RAD23 homolog A [K10839]
- 119405817: UV excision repair protein RAD23 homolog A-like [K10839]
- Ubqn (119390084): ubiquilin-1 isoform X1 [K04523]
- Pngl (119386882): peptide-N(4)-(N-acetyl-beta- glucosaminyl)asparagine amidase isoform X2 [K01456; EC 3.5.1.52]
- 119374843: ataxin-3 [K11863; EC 3.4.22.-]
- Ube4B (119390936): ubiquitin conjugation factor E4 B isoform X1 [K10597; EC 2.3.2.27]
- 119379211: eukaryotic translation initiation factor 2-alpha kinase 3 isoform X1 [K08860; EC 2.7.11.1]
- eIF2alpha (119372519): eukaryotic translation initiation factor 2 subunit 1 [K03237]
- 119406784: eukaryotic translation initiation factor 2 subunit 1-like [K03237]
- crc (119399950): cyclic AMP-dependent transcription factor ATF-4 [K04374]
- 119387224: bcl-2-like protein 2 [K02161]
- 119396280: bcl-2-like protein 2 [K02161]
- 119400172: LOW QUALITY PROTEIN: cyclic AMP-dependent transcription factor ATF-6 alpha-like [K09054]
- S1P (119372697): membrane-bound transcription factor site-1 protease isoform X1 [K08653; EC 3.4.21.112]
- S2P (119396399): membrane-bound transcription factor site-2 protease [K07765; EC 3.4.24.85]
- 119390472: X-box-binding protein 1 [K09027]
- 119390821: X-box-binding protein 1 [K09027]
- Ire1 (119399887): serine/threonine-protein kinase/endoribonuclease IRE1 [K08852; EC 2.7.11.1, 3.1.26.-]
- 119372506: TNF receptor-associated factor 2 [K03173; EC 2.3.2.27]
- Ask1 (119396072): mitogen-activated protein kinase kinase kinase 15 isoform X1 [K04426; EC 2.7.11.25]
- 119399813: dual specificity mitogen-activated protein kinase kinase 7 [K04431; EC 2.7.12.2]
- bsk (119406104): stress-activated protein kinase JNK [K04440; EC 2.7.11.24]
- 119373804: E3 ubiquitin-protein ligase MARCHF6 [K10661; EC 2.3.2.27]
- 119396731: ubiquitin-conjugating enzyme E2 J1 [K10578; EC 2.3.2.23]
- 119389640: ubiquitin-conjugating enzyme E2 J2 [K04554; EC 2.3.2.23]
- 119396804: ubiquitin-conjugating enzyme E2 J2 [K04554; EC 2.3.2.23]
- 119389637: ubiquitin-conjugating enzyme E2 G1 [K10575; EC 2.3.2.23]
- Ubc7 (119396922): ubiquitin-conjugating enzyme E2 G2 [K04555; EC 2.3.2.23]
- sip3 (119373577): E3 ubiquitin-protein ligase synoviolin B isoform X1 [K10601; EC 2.3.2.27]
- 119389587: E3 ubiquitin-protein ligase RNF185 isoform X1 [K10666; EC 2.3.2.27]
- 119393232: selenoprotein S isoform X1 [K14025]
- 119401940: protein sel-1 homolog 1 [K14026]
- 119379608: LOW QUALITY PROTEIN: E3 ubiquitin-protein ligase AMFR-like [K10636; EC 2.3.2.36]
- STUB1 (119399882): E3 ubiquitin-protein ligase CHIP [K09561; EC 2.3.2.27]
- 119376684: ubiquitin-conjugating enzyme E2-17 kDa [K06689; EC 2.3.2.23]
- 119381230: ubiquitin-conjugating enzyme E2-17 kDa [K06689; EC 2.3.2.23]
- 119393999: ubiquitin-conjugating enzyme E2-17 kDa [K06689; EC 2.3.2.23]
- 119398663: uncharacterized protein LOC119398663 [K06689; EC 2.3.2.23]
- 119399205: ubiquitin-conjugating enzyme E2 D4-like [K06689; EC 2.3.2.23]
- 119399483: ubiquitin-conjugating enzyme E2 2 [K06689; EC 2.3.2.23]
- 119399484: ubiquitin-conjugating enzyme E2 D4 [K06689; EC 2.3.2.23]
- 119399485: ubiquitin-conjugating enzyme E2 2 [K06689; EC 2.3.2.23]
- 119400370: LOW QUALITY PROTEIN: mucin-5AC-like [K06689; EC 2.3.2.23]
- 119400704: uncharacterized protein LOC119400704 [K06689; EC 2.3.2.23]
- park (119390671): E3 ubiquitin-protein ligase parkin isoform X1 [K04556; EC 2.3.2.31]
- Roc1a (119382413): RING-box protein 1A [K03868; EC 2.3.2.32]
- Cul1 (119393633): cullin-1 [K03347]
- 119383624: S-phase kinase-associated protein 1 [K03094]
- 119402714: S-phase kinase-associated protein 1 [K03094]

The pathway described above: Protein processing in endoplasmic reticulum - Rhipicephalus sanguineus (brown dog tick)
KEGG pathway rsan04141
Class: Genetic Information Processing > Folding, sorting and degradation

The endoplasmic reticulum (ER) is a subcellular organelle where proteins are folded with the help of lumenal chaperones. Newly synthesized peptides enter the ER via the sec61 pore and are glycosylated. Correctly folded proteins are packaged into transport vesicles that shuttle them to the Golgi complex. Misfolded proteins are retained within the ER lumen in complex with molecular chaperones. Proteins that are terminally misfolded bind to BiP and are directed toward degradation through the proteasome in a process called ER-associated degradation (ERAD). Accumulation of misfolded proteins in the ER causes ER stress and activates a signaling pathway called the unfolded protein response (UPR). In certain severe situations, however, the protective mechanisms activated by the UPR are not sufficient to restore normal ER function and cells die by apoptosis.
